putrescine biosynthesis II

Organism: Panicum hallii
Source: PhalliiCyc enzyme list, placed on PMN pathways by enzyme name (computationally predicted pathway/genome database)

Identifier: PWY-43
Pathway class: Putrescine Biosynthesis
Part of: superpathway of polyamine biosynthesis II
Linked pathways: putrescine -> spermidine biosynthesis I
Evidence in the reference record: computational

Summary (from the reference record of this pathway):
General Information: The polyamines (the most common of which are putrescine, spermidine and spermine) are a group of positively charged organic polycations that are involved in many biological processes, including binding to nucleic acids, stabilizing membranes, and stimulating several enzymes. In plants, polyamines have been involved in senescence and morphogenesis [PMID 11537482]. Their specific molecular functions in vivo are however not yet fully understood. putrescine and spermidine are found in all life forms, and spermine is found mostly in eukaryotes. putrescine is formed from L-arginine by arginine decarboxylase (ADC) (this pathway or, putatively, via putrescine biosynthesis I). [Note: putrescine can also be formed directly from L-ornithine by ornithine decarboxylase (ODC; EC 4.1.1.7). However, it has been shown in the literature that Arabidopsis thaliana most likely lacks enzymes catalyzing reaction EC 4.1.1.17 [PMID 11576438] (but is present in other plant species).] There are two flavors of the ADC pathway. In both cases L-arginine is first converted to agmatine by a biosynthetic arginine decarboxylase. However, in enterobacteria and mycobacteria agmatine is converted directly to putrescine by the enzyme agmatinase (this pathway), while in higher plants, Pseudomonas spp., Aeromonas spp., and lactic bacteria, agmatine is first hydrolyzed by agmatine deiminase into N-carbamoylputrescine and ammonia, and putrescine is formed by removal of the ureido group from N-carbamoylputrescine by the enzyme N-carbamoylputrescine amidohydrolase (this pathway).

Steps:
1. L-arginine + H+ => agmatine + CO2 (EC 4.1.1.19; ARGDECARBOX-RXN; location: periplasm (sensu Gram-negative Bacteria), cytosol)
   enzyme: arginine decarboxylase, biosynthetic, encoded by Pahal.4G340100, Pahal.9G011900
2. H2O + agmatine => ammonium + N-carbamoylputrescine (EC 3.5.3.12; AGMATINE-DEIMINASE-RXN)
   enzyme: agmatine deaminase, encoded by Pahal.7G182900
3. 2 H+ + N-carbamoylputrescine + H2O => putrescine + CO2 + ammonium (EC 3.5.1.53; N-CARBAMOYLPUTRESCINE-AMIDASE-RXN)
   enzyme: N-carbamoylputrescine amidohydrolase, encoded by Pahal.1G255400

Genes (4): Pahal.4G340100, Pahal.9G011900, Pahal.7G182900, Pahal.1G255400
